Adenosylcobalamin biosynthesis in Martinezella paranaensis

Class: Cofactor biosynthesis. Proteins placed by automatic annotation (unreviewed entries).

Sub-pathway: cob(II)yrinate a,c-diamide from precorrin-2 (aerobic route)
Step 9 of 10: hydrogenobyrinic acid a,c-diamide synthase (glutamine-hydrolyzing) (EC 6.3.5.9). Genes: cobB (GGD50_002178, A0A7W8XQ77)
  hydrogenobyrinate + 2 L-glutamine + 2 ATP + 2 H2O = hydrogenobyrinate a,c-diamide + 2 L-glutamate + 2 ADP + 2 phosphate + 2 H(+) [RHEA:12544]

Sub-pathway: adenosylcobalamin from cob(II)yrinate a,c-diamide
Step 2 of 7: corrinoid adenosyltransferase (EC 2.5.1.17). Genes: GGD50_002168 (A0A7W8XQK4), GGD50_002757 (A0A7W8XR98)
  2 cob(II)yrinate a,c diamide + reduced [electron-transfer flavoprotein] + 2 ATP = 2 adenosylcob(III)yrinate a,c-diamide + 2 triphosphate + oxidized [electron-transfer flavoprotein] + 3 H(+) [RHEA:11528]
  2 cob(II)alamin + reduced [electron-transfer flavoprotein] + 2 ATP = 2 adenosylcob(III)alamin + 2 triphosphate + oxidized [electron-transfer flavoprotein] + 3 H(+) [RHEA:28671]
Step 5 of 7: adenosylcobinamide-phosphate guanylyltransferase (EC 2.7.7.62); adenosylcobinamide kinase (EC 2.7.1.156). Genes: GGD50_002164 (A0A7W8XQC5)
  adenosylcob(III)inamide phosphate + GTP + H(+) = adenosylcob(III)inamide-GDP + diphosphate [RHEA:22712]
  adenosylcob(III)inamide + GTP = adenosylcob(III)inamide phosphate + GDP + H(+) [RHEA:15765]
  adenosylcob(III)inamide + ATP = adenosylcob(III)inamide phosphate + ADP + H(+) [RHEA:15769]
Step 7 of 7: adenosylcobinamide-GDP ribazoletransferase (EC 2.7.8.26). Genes: cobS (GGD50_002227, A0A7W8XQ85)
  alpha-ribazole 5'-phosphate + adenosylcob(III)inamide-GDP = adenosylcob(III)alamin 5'-phosphate + GMP + H(+) [RHEA:23560]
  alpha-ribazole + adenosylcob(III)inamide-GDP = adenosylcob(III)alamin + GMP + H(+) [RHEA:16049]

Not placed at a step:
Member: threonine-phosphate decarboxylase (EC 4.1.1.81). Genes: GGD50_002179 (A0A7W8XQD3)
  O-phospho-L-threonine + H(+) = (R)-1-aminopropan-2-yl phosphate + CO2 [RHEA:11492]
Other members. Genes: cobD (GGD50_002180, A0A7W8XQ54), cobQ (GGD50_002162, A0A7W8XQP9), GGD50_003171 (A0A7W8XS11), GGD50_003167 (A0A7W8XS19), GGD50_003170 (A0A7W8XS29), GGD50_003169 (A0A7W8XS39), GGD50_003168 (A0A7W8XS76), GGD50_003172 (A0A7W8XSF0)
